Sphingolipid metabolism in Phaetusa simplex

Class: Lipid metabolism. Proteins placed by automatic annotation (unreviewed entries).

Member: sphingomyelin phosphodiesterase (EC 3.1.4.12). Genes: Smpd3 (PHASIM_R11855, A0A7L4AUW9)
  a sphingomyelin + H2O = phosphocholine + an N-acylsphing-4-enine + H(+) [RHEA:19253]
  an N-(acyl)-sphingosylphosphocholine + H2O = an N-acyl-sphingoid base + phosphocholine + H(+) [RHEA:45300]
  1-O-octadecyl-sn-glycero-3-phosphocholine + H2O = 1-O-octadecyl-sn-glycerol + phosphocholine + H(+) [RHEA:39923]
  a sphingosylphosphocholine + H2O = a sphingoid base + phosphocholine + H(+) [RHEA:45296]
  1-hexadecanoyl-sn-glycero-3-phosphocholine + H2O = 1-hexadecanoyl-sn-glycerol + phosphocholine + H(+) [RHEA:41119]
  N-(hexadecanoyl)-sphing-4-enine-1-phosphocholine + H2O = N-hexadecanoylsphing-4-enine + phosphocholine + H(+) [RHEA:45644]
  N-(15Z-tetracosenoyl)sphing-4-enine-1-phosphocholine + H2O = N-(15Z-tetracosenoyl)-sphing-4-enine + phosphocholine + H(+) [RHEA:45320]
  N-(tetracosanoyl)-sphing-4-enine-1-phosphocholine + H2O = N-tetracosanoyl-sphing-4-enine + phosphocholine + H(+) [RHEA:45324]
Member: ceramidase (EC 3.5.1.23). Genes: Acer3 (PHASIM_R06466, A0A7L4B1U4), Acer1 (PHASIM_R09742, A0A7L4BII2)
  an N-acylsphing-4-enine + H2O = sphing-4-enine + a fatty acid [RHEA:20856]
  N-(9Z-octadecenoyl)-sphing-4-enine + H2O = sphing-4-enine + (9Z)-octadecenoate [RHEA:41299]
  an N-acylsphinganine + H2O = sphinganine + a fatty acid [RHEA:33551]
Member. Genes: Cers6 (PHASIM_R00180, A0A7L4APC3), Cers3 (PHASIM_R08122, A0A7L4B1K2), Cers5 (PHASIM_R00835, A0A7L4B9M1), Cers1 (PHASIM_R09052, A0A7L4BBD4), Cers4_0 (PHASIM_R10586, A0A7L4BC35), Cers4_1 (PHASIM_R10589, A0A7L4BC76), Tram1l1_1 (PHASIM_R01169, A0A7L4BDI5)
  sphinganine + octadecanoyl-CoA = N-(octadecanoyl)-sphinganine + CoA + H(+) [RHEA:36547]
Member. Genes: Ugcg (PHASIM_R02778, A0A7L4BP17)
  UDP-alpha-D-xylose + an N-acylsphing-4-enine = a beta-D-xylosyl-(1<->1')-N-acylsphing-4-enine + UDP + H(+) [RHEA:70243]
  N-(9Z-octadecenoyl)-sphing-4-enine + UDP-alpha-D-xylose = beta-D-xylosyl-(1<->1')-N-(9Z-octadecenoyl)-sphing-4-enine + UDP + H(+) [RHEA:70247]
Other members. Genes: Sptssb_0 (PHASIM_R10251, A0A7L4ANK1), Sptssa (PHASIM_R08142, A0A7L4AXI5), Sptssb_1 (PHASIM_R11308, A0A7L4BIU7)
